Adenosylcobalamin biosynthesis in Chryseobacterium geocarposphaerae

Class: Cofactor biosynthesis. Proteins placed by automatic annotation (unreviewed entries).

Sub-pathway: adenosylcobalamin from cob(II)yrinate a,c-diamide
Step 2 of 7: corrinoid adenosyltransferase (EC 2.5.1.17). Genes: CLV73_1786 (A0A2M9CAB7)
  2 cob(II)yrinate a,c diamide + reduced [electron-transfer flavoprotein] + 2 ATP = 2 adenosylcob(III)yrinate a,c-diamide + 2 triphosphate + oxidized [electron-transfer flavoprotein] + 3 H(+) [RHEA:11528]
  2 cob(II)alamin + reduced [electron-transfer flavoprotein] + 2 ATP = 2 adenosylcob(III)alamin + 2 triphosphate + oxidized [electron-transfer flavoprotein] + 3 H(+) [RHEA:28671]
Step 7 of 7: adenosylcobinamide-GDP ribazoletransferase (EC 2.7.8.26). Genes: cobS (CLV73_3270, A0A2M9BXG7)
  alpha-ribazole 5'-phosphate + adenosylcob(III)inamide-GDP = adenosylcob(III)alamin 5'-phosphate + GMP + H(+) [RHEA:23560]
  alpha-ribazole + adenosylcob(III)inamide-GDP = adenosylcob(III)alamin + GMP + H(+) [RHEA:16049]
